RNA biosynthesis > RNA polymerase II-dependent transcription > transcription co-activation > MEDIATOR complex > middle module > component *(MED21)
Solanum tuberosum, MapMan bin assignment (Mercator4 v7, UniTato)

Identifier: 14.3.4.5.2.5
Parent bin: RNA biosynthesis > RNA polymerase II-dependent transcription > transcription co-activation > MEDIATOR complex > middle module

Genes assigned to this bin (1):
- Soltu.DM.02G020030
